L-methionine biosynthesis via salvage pathway in Cytobacillus firmus

Class: Amino-acid biosynthesis. Proteins placed by automatic annotation (unreviewed entries).

Sub-pathway: S-methyl-5-thio-alpha-D-ribose 1-phosphate from S-methyl-5'-thioadenosine (hydrolase route)
Step 1 of 2: adenosylhomocysteine nucleosidase (EC 3.2.2.9); methylthioadenosine nucleosidase (EC 3.2.2.16). Genes: mtnN (DFO70_105295, A0A366K0I5)
  S-methyl-5'-thioadenosine + H2O = 5-(methylsulfanyl)-D-ribose + adenine [RHEA:13617]
  S-adenosyl-L-homocysteine + H2O = S-(5-deoxy-D-ribos-5-yl)-L-homocysteine + adenine [RHEA:17805]
  5'-deoxyadenosine + H2O = 5-deoxy-D-ribose + adenine [RHEA:29859]

Sub-pathway: L-methionine from S-methyl-5-thio-alpha-D-ribose 1-phosphate
Step 1 of 6: S-methyl-5-thioribose-1-phosphate isomerase (EC 5.3.1.23). Genes: mtnA (DFO70_106194, A0A366JV14)
  5-(methylsulfanyl)-alpha-D-ribose 1-phosphate = 5-(methylsulfanyl)-D-ribulose 1-phosphate [RHEA:19989]
Step 2 of 6: methylthioribulose 1-phosphate dehydratase (EC 4.2.1.109). Genes: mtnB (DFO70_10326, A0A366JZQ8)
  5-(methylsulfanyl)-D-ribulose 1-phosphate = 5-methylsulfanyl-2,3-dioxopentyl phosphate + H2O [RHEA:15549]
Step 3 of 6: 2,3-diketo-5-methylthiopentyl-1-phosphate enolase (EC 5.3.2.5). Genes: mtnW (DFO70_10324, A0A366JZW7)
  5-methylsulfanyl-2,3-dioxopentyl phosphate = 2-hydroxy-5-methylsulfanyl-3-oxopent-1-enyl phosphate [RHEA:18769]
Step 4 of 6: 2-hydroxy-3-keto-5-methylthiopentenyl-1-phosphate phosphatase (EC 3.1.3.87). Genes: mtnX (DFO70_10325, A0A366JZR2)
  2-hydroxy-5-methylsulfanyl-3-oxopent-1-enyl phosphate + H2O = 1,2-dihydroxy-5-(methylsulfanyl)pent-1-en-3-one + phosphate [RHEA:14481]
Step 5 of 6: acireductone dioxygenase (Fe(2+)-requiring) (EC 1.13.11.54); acireductone dioxygenase (Ni(2+)-requiring) (EC 1.13.11.53). Genes: mtnD (DFO70_10327, A0A366K177)
  1,2-dihydroxy-5-(methylsulfanyl)pent-1-en-3-one + O2 = 4-methylsulfanyl-2-oxobutanoate + formate + 2 H(+) [RHEA:24504]
  1,2-dihydroxy-5-(methylsulfanyl)pent-1-en-3-one + O2 = 3-(methylsulfanyl)propanoate + CO + formate + 2 H(+) [RHEA:14161]
